Molybdopterin biosynthesis in Alligator mississippiensis

Class: Cofactor biosynthesis. Proteins placed by automatic annotation (unreviewed entries).

Member: molybdopterin synthase (EC 2.8.1.12). Genes: MOCS2 (Y1Q_0009895, A0A151MX29)
  2 [molybdopterin-synthase sulfur-carrier protein]-C-terminal-Gly-aminoethanethioate + cyclic pyranopterin phosphate + H2O = molybdopterin + 2 [molybdopterin-synthase sulfur-carrier protein]-C-terminal Gly-Gly + 2 H(+) [RHEA:26333]
Member: molybdopterin molybdotransferase (EC 2.10.1.1); molybdopterin adenylyltransferase (EC 2.7.7.75). Genes: GPHN (Y1Q_0000435, A0A151MB19)
  adenylyl-molybdopterin + molybdate = Mo-molybdopterin + AMP + H(+) [RHEA:35047]
  molybdopterin + ATP + H(+) = adenylyl-molybdopterin + diphosphate [RHEA:31331]
Member: cyclic pyranopterin monophosphate synthase (EC 4.6.1.17); GTP 3',8-cyclase (EC 4.1.99.22). Genes: MOCS1 (Y1Q_0013511, A0A151P3E8)
  (8S)-3',8-cyclo-7,8-dihydroguanosine 5'-triphosphate = cyclic pyranopterin phosphate + diphosphate [RHEA:49580]
  GTP + AH2 + S-adenosyl-L-methionine = (8S)-3',8-cyclo-7,8-dihydroguanosine 5'-triphosphate + 5'-deoxyadenosine + L-methionine + A + H(+) [RHEA:49576]
